One subsystem of EMBL GEMs Tropicibacter multivorans CECT 7557, a genome-scale metabolic model of Tropicibacter multivorans CECT 7557: 38 reactions and 29 genes.
The model file names no subsystems; reactions are grouped by the subsystem or pathway that their identifiers have in BiGG, VMH, KEGG or MetaCyc, so a group may be only a fragment of its pathway.

1. Acetylornithine deacetylase, EC 3.5.1.16
   N2-Acetyl-L-ornithine + H2O -> Acetate + Ornithine  (cytosol)
   Genes: WP_058290880.1

2. Ornithine carbamoyltransferase, EC 2.1.3.3
   Carbamoyl phosphate + Ornithine <-> L-Citrulline + H+ + Phosphate  (cytosol)
   Genes: WP_058289195.1

3. Argininosuccinate synthase, EC 6.3.4.5
   L-Aspartate + ATP + L-Citrulline -> AMP + N(omega)-(L-Arginino)succinate + H+ + Diphosphate  (cytosol)
   Genes: WP_058290515.1

4. Argininosuccinate lyase, EC 4.3.2.1
   N(omega)-(L-Arginino)succinate <-> L-Arginine + Fumarate  (cytosol)
   Genes: WP_058288779.1

5. Arginine decarboxylase, EC 4.1.1.19
   L-Arginine + H+ -> Agmatine + CO2  (cytosol)
   Genes: WP_082626466.1

6. Agmatinase, EC 3.5.3.11
   Agmatine + H2O -> Putrescine + Urea  (cytosol)
   Genes: WP_058288331.1 or WP_058288346.1

7. Putrescine Transaminase, EC 2.6.1.82
   2-Oxoglutarate + Putrescine -> 4-Aminobutanal + L-Glutamate  (cytosol)

8. Aminobutyraldehyde dehydrogenase, EC 1.2.1.3
   4-Aminobutanal + H2O + NAD+ -> 4-Aminobutanoate + 2 H+ + NADH  (cytosol)
   Genes: WP_058290319.1

9. 4-aminobutyrate transaminase, EC 2.6.1.19
   4-Aminobutanoate + 2-Oxoglutarate -> L-Glutamate + Succinic semialdehyde  (cytosol)
   Genes: WP_058289194.1

10. N-acetylglutamate synthase, EC 2.3.1.1
   Acetyl-CoA + L-Glutamate -> N-Acetyl-L-glutamate + CoA + H+  (cytosol)
   Genes: WP_058290488.1

11. Acetylglutamate kinase, EC 2.7.2.8
   N-Acetyl-L-glutamate + ATP -> N-Acetyl-L-glutamyl 5-phosphate + ADP  (cytosol)
   Genes: WP_058289514.1

12. N-acetyl-g-glutamyl-phosphate reductase, EC 1.2.1.38
   N-Acetyl-L-glutamate 5-semialdehyde + NADP+ + Phosphate <-> N-Acetyl-L-glutamyl 5-phosphate + H+ + NADPH  (cytosol)

13. Acetylornithine transaminase, EC 2.6.1.11
   N2-Acetyl-L-ornithine + 2-Oxoglutarate <-> N-Acetyl-L-glutamate 5-semialdehyde + L-Glutamate  (cytosol)
   Genes: WP_058289194.1

14. N-acetylornithine deacetylase
   N-Acetyl-L-glutamate 5-semialdehyde + H2O -> Acetate + L-Glutamate 5-semialdehyde  (cytosol)
   Genes: WP_058290880.1

15. L-glutamate 5-semialdehyde dehydratase (spontaneous)
   L-Glutamate 5-semialdehyde -> 1-Pyrroline-5-carboxylate + H+ + H2O  (cytosol)
   Genes: none (spontaneous)

16. 1-pyrroline-5-carboxylate dehydrogenase, EC 1.5.1.12
   1-Pyrroline-5-carboxylate + 2 H2O + NAD+ -> L-Glutamate + H+ + NADH  (cytosol)
   Genes: WP_058289209.1

17. Glutamate 5-kinase, EC 2.7.2.11
   ATP + L-Glutamate -> ADP + L-Glutamate 5-phosphate  (cytosol)
   Genes: WP_058291876.1

18. Glutamate-5-semialdehyde dehydrogenase, EC 1.2.1.41
   L-Glutamate 5-phosphate + H+ + NADPH -> L-Glutamate 5-semialdehyde + NADP+ + Phosphate  (cytosol)
   Genes: WP_058291875.1

19. Pyrroline-5-carboxylate reductase, EC 1.5.1.2
   1-Pyrroline-5-carboxylate + 2 H+ + NADPH -> NADP+ + L-Proline  (cytosol)
   Genes: WP_058288945.1 or WP_058289382.1

20. Proline dehydrogenase, EC 1.5.99.8
   FAD + L-Proline -> 1-Pyrroline-5-carboxylate + FADH2 + H+  (cytosol)
   Genes: WP_058289209.1

21. Pyrroline-5-carboxylate reductase(nadh), EC 1.5.99.8
   1-Pyrroline-5-carboxylate + 2 H+ + NADH -> NAD+ + L-Proline  (cytosol)
   Genes: WP_058288945.1

22. Succinate-semialdehyde dehydrogenase (NAD), EC 1.2.1.24
   H2O + NAD+ + Succinic semialdehyde -> 2 H+ + NADH + Succinate  (cytosol)
   Genes: WP_058288254.1 or WP_058288993.1 or WP_058291791.1

23. Succinate-semialdehyde dehydrogenase (NADP), EC 1.2.1.79
   H2O + NADP+ + Succinic semialdehyde -> 2 H+ + NADPH + Succinate  (cytosol)
   Genes: WP_058288254.1 or WP_058288993.1 or WP_058290357.1

24. L Arginine pyruvate transaminase, EC 2.6.1.84
   L-Arginine + Pyruvate <-> L-Alanine + 2-Oxoarginine  (cytosol)
   Genes: WP_058290240.1

25. Oxoarginine decarboxylase, EC 4.1.1.75
   H+ + 2-Oxoarginine -> CO2 + 4-Guanidinobutanal  (cytosol)

26. 4 Guanidinobutanoate, EC 1.2.1.54
   H2O + NAD+ + 4-Guanidinobutanal -> 2 H+ + NADH + 4 Guanidinobutanoate  (cytosol)

27. 4-Guanidinobutanoate amidinohydrolase, EC 3.5.3.7
   H2O + 4 Guanidinobutanoate -> 4-Aminobutanoate + Urea  (cytosol)
   Genes: WP_058291168.1

28. Arginine succinyltransferase, EC 2.3.1.109
   L-Arginine + Succinyl-CoA -> CoA + H+ + N2-Succinyl-L-arginine  (cytosol)

29. Succinylarginine dihydrolase, EC 3.5.3.23
   2 H+ + 2 H2O + N2-Succinyl-L-arginine -> CO2 + 2 Ammonium + N2-Succinyl-L-ornithine  (cytosol)
   Genes: WP_058289194.1

30. Succinylornithine transaminase, EC 2.6.1.81
   2-Oxoglutarate + N2-Succinyl-L-ornithine -> L-Glutamate + N2-Succinyl-L-glutamate 5-semialdehyde  (cytosol)
   Genes: WP_058289194.1

31. Succinylglutamic semialdehyde dehydrogenase, EC 1.2.1.71
   H2O + NAD+ + N2-Succinyl-L-glutamate 5-semialdehyde -> 2 H+ + NADH + N2-Succinyl-L-glutamate  (cytosol)

32. Succinylglutamate desuccinylase, EC 3.5.1.96
   H2O + N2-Succinyl-L-glutamate -> L-Glutamate + Succinate  (cytosol)

33. Ornithine cyclodeaminase, EC 4.3.1.12
   Ornithine -> Ammonium + L-Proline  (cytosol)
   Genes: WP_058291578.1

34. Ornithine Decarboxylase, EC 4.1.1.17
   H+ + Ornithine -> CO2 + Putrescine  (cytosol)
   Genes: WP_058291309.1

35. Ornithine transaminase, EC 2.6.1.13
   2-Oxoglutarate + Ornithine -> L-Glutamate + L-Glutamate 5-semialdehyde  (cytosol)
   Genes: WP_058289194.1

36. Aminopeptidase (pro-gly)
   H2O + L-Prolinylglycine -> Glycine + L-Proline  (cytosol)
   Genes: WP_058290696.1 or WP_058290868.1 or WP_058291158.1

37. Arginine decarboxylase, EC 4.1.1.19
   L-Arginine + H+ -> Agmatine + CO2  (periplasm)
   Genes: WP_082626466.1

38. Carbamoyl-phosphate synthase (glutamine-hydrolysing), EC 6.3.5.5
   2 ATP + L-Glutamine + H2O + Bicarbonate -> 2 ADP + Carbamoyl phosphate + L-Glutamate + 2 H+ + Phosphate  (cytosol)
   Genes: WP_058288913.1 or WP_058289166.1 or (WP_058288913.1 and WP_058289166.1)

Subsystem: Arginine and proline metabolism